# Glutathione metabolism - Salisediminibacterium beveridgei
KEGG pathway bbev00480
Organism: Salisediminibacterium beveridgei (Prokaryotes > Bacteria > Bacilli > Salisediminibacterium)
Projected from a reference pathway through KEGG orthologs, so not all of it need apply to this organism.
Class: Metabolism > Metabolism of other amino acids

Reactions:
* 5-Oxoproline => L-Glutamate. ATP + 5-Oxoproline + 2 H2O <=> ADP + Orthophosphate + L-Glutamate (R00251, EC 3.5.2.9). Catalysed by 5-oxoprolinase (ATP-hydrolysing) subunit A: lamB (BBEV_0476); 5-oxoprolinase (ATP-hydrolysing) subunit C: kipA (BBEV_0477).
* Glutathione => Glutathione disulfide. Hydrogen peroxide + 2 Glutathione <=> Glutathione disulfide + 2 H2O (R00274, EC 1.11.1.9). Catalysed by glutathione peroxidase: gpo-2 (BBEV_3061), gpo-1 (BBEV_0460).
* Glutathione => Cys-Gly + L-Glutamate. Glutathione + H2O <=> Cys-Gly + L-Glutamate (R00494, EC 3.4.19.13). Catalysed by gamma-glutamyltranspeptidase / glutathione hydrolase: BBEV_2304, ggt (BBEV_2607), capD-1 (BBEV_0229), acyI (BBEV_0309), capD-2 (BBEV_0350).
* Glutathione + L-Amino acid => (5-L-Glutamyl)-L-amino acid + Cys-Gly. Glutathione + L-Amino acid <=> Cys-Gly + (5-L-Glutamyl)-L-amino acid (R01262, EC 2.3.2.2). Catalysed by gamma-glutamyltranspeptidase / glutathione hydrolase: BBEV_2304, ggt, capD-1, acyI, capD-2.
* R-S-Glutathione => R-S-Cysteinylglycine + L-Glutamate. R-S-Glutathione + H2O <=> R-S-Cysteinylglycine + L-Glutamate (R03916, EC 2.3.2.2). Catalysed by gamma-glutamyltranspeptidase / glutathione hydrolase: BBEV_2304, ggt, capD-1, acyI, capD-2.
* NADP+ => NADPH. Isocitrate + NADP+ <=> 2-Oxoglutarate + CO2 + NADPH + H+ (R00267, EC 1.1.1.42). Catalysed by isocitrate dehydrogenase: icd (BBEV_0891).
* Putrescine => Spermidine. S-Adenosylmethioninamine + Putrescine <=> 5'-Methylthioadenosine + Spermidine (R01920, EC 2.5.1.16). Catalysed by spermidine synthase: speE-1 (BBEV_0122), speE-2 (BBEV_0147).
* Cadaverine => Aminopropylcadaverine. S-Adenosylmethioninamine + Cadaverine <=> 5'-Methylthioadenosine + Aminopropylcadaverine (R08359, EC 2.5.1.16). Catalysed by spermidine synthase: speE-1, speE-2.
